# Fructose and mannose metabolism - Campylobacter peloridis
KEGG pathway cpel00051
Organism: Campylobacter peloridis (Prokaryotes > Bacteria > Campylobacterota > Campylobacter)
The steps and any description are KEGG's general ones. This genome's genes are matched to them by orthology.
Class: Metabolism > Carbohydrate metabolism

Reactions:
  D-Mannose 6-phosphate <=> D-Mannose 1-phosphate (R01818, EC 5.4.2.8). Catalysed by phosphomannomutase / phosphoglucomutase: CPEL_0262.
  D-Fructose 1,6-bisphosphate => D-Fructose 6-phosphate. D-Fructose 1,6-bisphosphate + H2O <=> D-Fructose 6-phosphate + Orthophosphate (R00762, EC 3.1.3.11). Catalysed by fructose-1,6-bisphosphatase I: fbp (CPEL_0791).
  D-Fructose 1,6-bisphosphate <=> D-Glyceraldehyde 3-phosphate. D-Fructose 1,6-bisphosphate <=> Glycerone phosphate + D-Glyceraldehyde 3-phosphate (R01068, EC 4.1.2.13). Catalysed by fructose-bisphosphate aldolase, class II: fbaA (CPEL_1013).
  D-Glyceraldehyde 3-phosphate <=> Glycerone phosphate (R01015, EC 5.3.1.1). Catalysed by triosephosphate isomerase (TIM): tpiA (CPEL_0425).
  D-Fructose 1-phosphate <=> Glycerone phosphate + D-Glyceraldehyde (R02568, EC 4.1.2.13). Catalysed by fructose-bisphosphate aldolase, class II: fbaA.
  L-Fuculose 1-phosphate => (S)-Lactaldehyde + Glycerone phosphate. L-Fuculose 1-phosphate <=> Glycerone phosphate + (S)-Lactaldehyde (R02262, EC 4.1.2.17). Catalysed by L-fuculose-phosphate aldolase: CPEL_1290.
  D-Allose 6-phosphate <=> D-Allulose 6-phosphate (R09030, EC 5.3.1.6). Catalysed by ribose 5-phosphate isomerase B: rpiB (CPEL_0750).
